Transport, Inner Membrane in Pseudomonas flexibilis JCM 14085
Subsystem of EMBL GEMs Pseudomonas flexibilis JCM 14085, a genome-scale metabolic model of Pseudomonas flexibilis JCM 14085. It holds 147 reactions and 76 genes.
The model file names no subsystems; reactions are grouped by the subsystem or pathway that their identifiers have in BiGG, VMH, KEGG or MetaCyc, so a group may be only a fragment of its pathway.

- 1,2-Diacyl-sn-glycerol (dihexadec-9-enoyl, n-C16:1) [periplasm] => 1,2-Diacyl-sn-glycerol (dihexadec-9-enoyl, n-C16:1) [cytosol]. 1,2 diacylglycerol transport via flipping (periplasm to cytoplasm, n-C16:1), no gene assigned.
- 1,2-Diacyl-sn-glycerol (dioctadec-11-enoyl, n-C18:1) [periplasm] => 1,2-Diacyl-sn-glycerol (dioctadec-11-enoyl, n-C18:1) [cytosol]. 1,2 diacylglycerol transport via flipping (periplasm to cytoplasm, n-C18:1), no gene assigned.
- 2-Acyl-sn-glycero-3-phosphoethanolamine (n-C14:0) [periplasm] => 2-Acyl-sn-glycero-3-phosphoethanolamine (n-C14:0) [cytosol]. 2-Acyl-sn-glycero-3-phosphoethanolamine (n-C14:0) transporter via facilitated diffusion (periplasm), no gene assigned.
- 2-Acyl-sn-glycero-3-phosphoethanolamine (n-C14:1) [periplasm] => 2-Acyl-sn-glycero-3-phosphoethanolamine (n-C14:1) [cytosol]. 2-Acyl-sn-glycero-3-phosphoethanolamine (n-C14:1) transporter via facilitated diffusion (periplasm), no gene assigned.
- 2-Acyl-sn-glycero-3-phosphoglycerol (n-C14:0) [periplasm] => 2-Acyl-sn-glycero-3-phosphoglycerol (n-C14:0) [cytosol]. 2-Acyl-sn-glycero-3-phosphoglycerol (n-C14:0) transporter via facilitated diffusion (periplasm), no gene assigned.
- 2-Acyl-sn-glycero-3-phosphoglycerol (n-C14:1) [periplasm] => 2-Acyl-sn-glycero-3-phosphoglycerol (n-C14:1) [cytosol]. 2-Acyl-sn-glycero-3-phosphoglycerol (n-C14:1) transporter via facilitated diffusion (periplasm), no gene assigned.
- H+ [periplasm] + 2-Dehydro-D-gluconate [periplasm] => H+ [cytosol] + 2-Dehydro-D-gluconate [cytosol]. 2DHGLCNkt tpp, no gene assigned.
- 3-Hydroxypropanoate [cytosol] + H+ [cytosol] => 3-Hydroxypropanoate [periplasm] + H+ [periplasm]. 3-hydroxypropionate transport via proton symport (periplasm), no gene assigned.
- H+ [periplasm] + 4-Hydroxyphenylacetate [periplasm] => H+ [cytosol] + 4-Hydroxyphenylacetate [cytosol]. 4 hydroxyphenylacetate transport in via proton symport periplasm, encoded by WP_027591455.1.
- H+ [periplasm] + 4-Hydroxy-L-threonine [periplasm] <=> 4-Hydroxy-L-threonine [cytosol] + H+ [cytosol]. 4-hydroxy-L-threonine transport, no gene assigned.
- 5-Dehydro-D-gluconate [periplasm] + H+ [periplasm] <=> 5-Dehydro-D-gluconate [cytosol] + H+ [cytosol]. 5-Dehydro-D-gluconate transport via proton symport, reversible (periplasm), no gene assigned.
- Acetoacetate [periplasm] + H+ [periplasm] <=> Acetoacetate [cytosol] + H+ [cytosol]. Acetoacetate transport via proton symport  (periplasm), encoded by WP_027591680.1.
- Acetaldehyde [periplasm] <=> Acetaldehyde [cytosol]. Acetaldehyde reversible transport (periplasm), spontaneous (no gene).
- O-Acetyl-L-serine [cytosol] => O-Acetyl-L-serine [periplasm]. O-Acetyl-L-serine export via facilitated transport, encoded by WP_027590496.1 or WP_039606366.1 or WP_082013050.1.
- Acetate [periplasm] + H+ [periplasm] <=> Acetate [cytosol] + H+ [cytosol]. Acetate reversible transport via proton symport (periplasm), encoded by WP_039606747.1.
- Acetate [periplasm] + Sodium [periplasm] <=> Acetate [cytosol] + Sodium [cytosol]. Na+/Acetate symport (periplasm), encoded by WP_027590409.1 or WP_039606747.1.
- Adenine [periplasm] + H+ [periplasm] <=> Adenine [cytosol] + H+ [cytosol]. Adenine transport via proton symport (reversible) (periplasm), encoded by WP_027589594.1 or WP_039606711.1.
- L-Alanine [periplasm] + H+ [periplasm] => L-Alanine [cytosol] + H+ [cytosol]. L-alanine transport in via proton symport (periplasm), no gene assigned.
- Arsenite [cytosol] + Sodium [periplasm] => Sodium [cytosol] + Arsenite [periplasm]. Arsenite transporter via sodium antiport (periplasm), encoded by WP_027591892.1.
- ATP [cytosol] + H2O [cytosol] + L-Aspartate [periplasm] => ADP [cytosol] + L-Aspartate [cytosol] + H+ [cytosol] + Phosphate [cytosol]. L-aspartate transport via ABC system (periplasm) (EC 3.6.3.21), encoded by WP_027588791.1 and WP_039605995.1 and WP_039605996.1 and WP_039605997.1.
- Butyrate (n-C4:0) [periplasm] + H+ [periplasm] <=> Butyrate (n-C4:0) [cytosol] + H+ [cytosol]. Butyrate transport via proton symport, reversible (periplasm), encoded by WP_027591680.1 or WP_039606747.1.
- Butyrate (n-C4:0) [periplasm] + Sodium [periplasm] => Butyrate (n-C4:0) [cytosol] + Sodium [cytosol]. Butyrate transport via sodium symport (periplasm), encoded by WP_039606747.1.
- H+ [periplasm] + Benzoate [periplasm] => H+ [cytosol] + Benzoate [cytosol]. Benzoate transport in via proton symport (periplasm), encoded by WP_039606799.1.
- ATP [cytosol] + H2O [cytosol] + Calcium [periplasm] => ADP [cytosol] + Calcium [cytosol] + H+ [cytosol] + Phosphate [cytosol]. Calcium transport via ABC system (periplasm) (EC 3.6.3.8), encoded by WP_039605656.1.
- Choline [periplasm] + H+ [periplasm] => Choline [cytosol] + H+ [cytosol]. Choline transport via proton symport (periplasm), encoded by WP_039560469.1.
- Phosphoenolpyruvate [cytosol] + N,N'-diacetylchitobiose [periplasm] => Diacetylchitobiose-6-phosphate [cytosol] + Pyruvate [cytosol]. Chitobiose transport via PEP:Pyr PTS (periplasm), encoded by WP_027590218.1.
- H+ [periplasm] + Pyruvate [periplasm] <=> H+ [cytosol] + Pyruvate [cytosol]. Pyruvate reversible transport via proton symport (periplasm), encoded by WP_039606747.1.
- Succinate [cytosol] + Citrate [periplasm] => Citrate [cytosol] + Succinate [periplasm]. Citrate transport via succinate antiport (periplasm), encoded by WP_027590113.1.
- Succinate [cytosol] + L-tartrate [periplasm] <=> L-tartrate [cytosol] + Succinate [periplasm]. Tartrate/succinate antiporter (periplasm), encoded by WP_027590113.1.
- CO2 [periplasm] <=> CO2 [cytosol]. CO2 transporter via diffusion (periplasm), spontaneous (no gene).
- Cyanate [periplasm] + H+ [periplasm] => Cyanate [cytosol] + H+ [cytosol]. Cyanate transport via proton symport (periplasm), encoded by WP_039606242.1.
- ATP [cytosol] + H2O [cytosol] + D-Cysteine [periplasm] => ADP [cytosol] + D-Cysteine [cytosol] + H+ [cytosol] + Phosphate [cytosol]. D-cysteine uptake via ABC system (periplasm), no gene assigned.
- L-Cysteine [cytosol] => L-Cysteine [periplasm]. L-cysteine export via facilitated transport, encoded by WP_027590496.1 or WP_039606366.1 or WP_082013050.1.
- Cytidine [periplasm] + H+ [periplasm] <=> Cytidine [cytosol] + H+ [cytosol]. Cytidine transport in via proton symport (periplasm), no gene assigned.
- H+ [periplasm] + D-Lactate [periplasm] <=> H+ [cytosol] + D-Lactate [cytosol]. D-lactate transport via proton symport (periplasm), encoded by WP_039606286.1.
- ATP [cytosol] + H2O [cytosol] + Ethanesulfonate [periplasm] => ADP [cytosol] + Ethanesulfonate [cytosol] + H+ [cytosol] + Phosphate [cytosol]. Ethanesulfonate transport via ABC system (periplasm), encoded by WP_027589078.1 and WP_027590845.1 and WP_039606679.1.
- Ethanol [periplasm] <=> Ethanol [cytosol]. Ethanol reversible transport via diffusion (periplasm), spontaneous (no gene).
- ATP [cytosol] + CoA [cytosol] + H+ [periplasm] + Isobutyrate [periplasm] => AMP [cytosol] + H+ [cytosol] + Diphosphate [cytosol] + Isobutyryl-CoA [cytosol]. Fatty-acid--CoA ligase (isobutanoate transport via vectoral Co-A coupling), no gene assigned.
- Formaldehyde [periplasm] <=> Formaldehyde [cytosol]. Formaldehyde transport via diffusion (periplasm), spontaneous (no gene).
- GTP [cytosol] + H2O [cytosol] + Fe2+ [periplasm] => Fe2+ [cytosol] + GDP [cytosol] + H+ [cytosol] + Phosphate [cytosol]. Iron (II) transport via ABC system (GTP) (periplasm), encoded by WP_039559333.1.
- GTP [cytosol] + H2O [cytosol] + Fe3+ [periplasm] => Fe3+ [cytosol] + GDP [cytosol] + H+ [cytosol] + Phosphate [cytosol]. Iron (III) transport via ABC system (GTP) (periplasm), encoded by WP_039559333.1.
- ATP [cytosol] + H2O [cytosol] + Sn-Glycero-3-phosphocholine [periplasm] => ADP [cytosol] + Sn-Glycero-3-phosphocholine [cytosol] + H+ [cytosol] + Phosphate [cytosol]. Sn-glycerol-3-phosphocholine transport via ABC system (periplasm), no gene assigned.
- ATP [cytosol] + H2O [cytosol] + Sn-Glycero-3-phosphoethanolamine [periplasm] => ADP [cytosol] + Sn-Glycero-3-phosphoethanolamine [cytosol] + H+ [cytosol] + Phosphate [cytosol]. Sn-glycerol-3-phosphoethanolamine transport via ABC system (periplasm), no gene assigned.
- ATP [cytosol] + H2O [cytosol] + Glycerophosphoglycerol [periplasm] => ADP [cytosol] + Glycerophosphoglycerol [cytosol] + H+ [cytosol] + Phosphate [cytosol]. Sn-glycerol-3-phosphoglycerol transport via ABC system (periplasm), no gene assigned.
- ATP [cytosol] + H2O [cytosol] + Glycerophosphoserine [periplasm] => ADP [cytosol] + Glycerophosphoserine [cytosol] + H+ [cytosol] + Phosphate [cytosol]. Sn-glycerol-3-phosphoserine transport via ABC system (periplasm), no gene assigned.
- D-Galacturonate [periplasm] + H+ [periplasm] <=> D-Galacturonate [cytosol] + H+ [cytosol]. D-galacturonate transport via proton symport, reversible (periplasm), encoded by WP_039605619.1.
- D-Glucuronate [periplasm] + H+ [periplasm] <=> D-Glucuronate [cytosol] + H+ [cytosol]. D-glucuronate transport via proton symport, reversible (periplasm), encoded by WP_039605619.1.
- ATP [cytosol] + H2O [cytosol] + L-Glutamine [periplasm] => ADP [cytosol] + L-Glutamine [cytosol] + H+ [cytosol] + Phosphate [cytosol]. L-glutamine transport via ABC system (periplasm) (EC 3.6.3.21), no gene assigned.
- ATP [cytosol] + H2O [cytosol] + L-Glutamate [periplasm] => ADP [cytosol] + L-Glutamate [cytosol] + H+ [cytosol] + Phosphate [cytosol]. L-glutamate transport via ABC system (periplasm) (EC 3.6.3.21), encoded by WP_027588791.1 and WP_039605995.1 and WP_039605996.1 and WP_039605997.1.
- Glycine betaine [periplasm] + H+ [periplasm] => Glycine betaine [cytosol] + H+ [cytosol]. Glycine betaine transport via proton symport (periplasm), no gene assigned.
- ATP [cytosol] + H2O [cytosol] + Glycerol 2-phosphate [periplasm] => ADP [cytosol] + Glycerol 2-phosphate [cytosol] + H+ [cytosol] + Phosphate [cytosol]. Sn-Glycerol 2-phosphate transport via ABC system (periplasm), no gene assigned.
- Glycolate [periplasm] + H+ [periplasm] <=> Glycolate [cytosol] + H+ [cytosol]. Glycolate transport via proton symport, reversible (periplasm), encoded by WP_039606286.1.
- Glycolate [periplasm] + Sodium [periplasm] => Glycolate [cytosol] + Sodium [cytosol]. Glycolate transport via sodium symport (periplasm), encoded by WP_027590409.1.
- Glycerol [cytosol] <=> Glycerol [periplasm]. Glycerol transport via channel (periplasm), spontaneous (no gene).
- ATP [cytosol] + Reduced glutathione [cytosol] + H2O [cytosol] => ADP [cytosol] + H+ [cytosol] + Phosphate [cytosol] + Reduced glutathione [periplasm]. Glutathione export via ABC system (cytoplasm to periplasm), encoded by WP_039605874.1.
- Guanine [periplasm] + H+ [periplasm] => Guanine [cytosol] + H+ [cytosol]. Guanine transport in via proton symport (periplasm), encoded by WP_039606711.1.
- H2O [periplasm] <=> H2O [cytosol]. H2O transport via diffusion (periplasm), spontaneous (no gene).
- Hydrogen sulfide [cytosol] => Hydrogen sulfide [periplasm]. H2s transport (periplasm), spontaneous (no gene).
- H2 [periplasm] <=> H2 [cytosol]. Hydrogen transport diffusion (periplasm), spontaneous (no gene).
- H+ [periplasm] + Hexanoate (n-C6:0) [periplasm] <=> H+ [cytosol] + Hexanoate (n-C6:0) [cytosol]. Hexanoate transport via proton symport, reversible (periplasm), encoded by WP_027591680.1.
- ATP [cytosol] + H2O [cytosol] + L-Histidine [periplasm] => ADP [cytosol] + H+ [cytosol] + L-Histidine [cytosol] + Phosphate [cytosol]. L-histidine transport via ABC system (periplasm) (EC 3.6.3.21), encoded by WP_027588791.1 and WP_039605995.1 and WP_039605996.1 and WP_039605997.1.
- L-Homoserine [cytosol] + H+ [periplasm] => H+ [cytosol] + L-Homoserine [periplasm]. L-homoserineserine efflux via proton symport, encoded by WP_027589895.1 or WP_039560101.1.
- 3-(3-hydroxy-phenyl)propionate [periplasm] + H+ [periplasm] <=> 3-(3-hydroxy-phenyl)propionate [cytosol] + H+ [cytosol]. 3-(3-hydroxyphenyl)propionate transport via proton symport, reversible (periplasm), no gene assigned.
- ATP [cytosol] + H2O [cytosol] + L-Isoleucine [periplasm] => ADP [cytosol] + H+ [cytosol] + L-Isoleucine [cytosol] + Phosphate [cytosol]. L-isoleucine transport via ABC system (periplasm), encoded by (WP_027588791.1 and WP_039605995.1 and WP_039605996.1 and WP_039605997.1) or (WP_027590837.1 and WP_027590839.1 and WP_039559862.1 and WP_039605615.1 and WP_039605616.1).
- H+ [periplasm] + L-Isoleucine [periplasm] <=> H+ [cytosol] + L-Isoleucine [cytosol]. L-isoleucine reversible transport via proton symport (periplasm), encoded by WP_027590084.1.
- H+ [cytosol] + Indole [cytosol] => H+ [periplasm] + Indole [periplasm]. Indole transport via proton symport, irreversible (periplasm), encoded by WP_027589094.1 or (WP_027589094.1 and WP_039606686.1) or (WP_027589094.1 and WP_039559267.1 and WP_039606686.1) or (WP_027589094.1 and WP_039559267.1 and WP_052237706.1).
- ATP [cytosol] + H2O [cytosol] + Isethionic acid [periplasm] => ADP [cytosol] + H+ [cytosol] + Isethionic acid [cytosol] + Phosphate [cytosol]. Isethionate transport via ABC system (periplasm), encoded by WP_027589078.1 and WP_027590845.1 and WP_039606679.1.
- ATP [cytosol] + H2O [cytosol] + L-Leucine [periplasm] => ADP [cytosol] + H+ [cytosol] + L-Leucine [cytosol] + Phosphate [cytosol]. L-leucine transport via ABC system (periplasm), encoded by (WP_027588791.1 and WP_039605995.1 and WP_039605996.1 and WP_039605997.1) or (WP_027590837.1 and WP_027590839.1 and WP_039559862.1 and WP_039605615.1 and WP_039605616.1).
- H+ [periplasm] + L-Leucine [periplasm] <=> H+ [cytosol] + L-Leucine [cytosol]. L-leucine reversible transport via proton symport (periplasm), encoded by WP_027590084.1.
- H+ [periplasm] + L-Lactate [periplasm] <=> H+ [cytosol] + L-Lactate [cytosol]. L-lactate reversible transport via proton symport (periplasm), encoded by WP_039606286.1.
- Methanol [periplasm] <=> Methanol [cytosol]. Methanol reversible transport via diffusion (periplasm), spontaneous (no gene).
- ATP [cytosol] + H2O [cytosol] + L-Methionine [periplasm] => ADP [cytosol] + H+ [cytosol] + L-Methionine [cytosol] + Phosphate [cytosol]. L-methionine transport via ABC system (periplasm), encoded by (WP_027588702.1 and WP_039607120.1) or (WP_027588700.1 and WP_027588702.1 and WP_039607120.1) or (WP_027588791.1 and WP_039605995.1 and WP_039605996.1 and WP_039605997.1).
- ATP [cytosol] + H2O [cytosol] + Methanesulfonate [periplasm] => ADP [cytosol] + H+ [cytosol] + Methanesulfonate [cytosol] + Phosphate [cytosol]. Methanesulfonate transport via ABC system (periplasm), encoded by WP_027589078.1 and WP_027590845.1 and WP_039606679.1.
- Nicotinate [periplasm] => Nicotinate [cytosol]. Nicotinic acid uptake (periplasm), no gene assigned.
- ATP [cytosol] + H2O [cytosol] + Nitrate [periplasm] => ADP [cytosol] + H+ [cytosol] + Nitrate [cytosol] + Phosphate [cytosol]. Nitrate transport via ABC system (periplasm) (EC 3.6.3.26), encoded by WP_027589788.1 and WP_039606341.1.
- H+ [periplasm] + Nitrate [periplasm] => H+ [cytosol] + Nitrate [cytosol]. Nitrate transport in via proton symport (periplasm), encoded by WP_039562473.1.
- Formate [cytosol] + Oxalate [periplasm] <=> Oxalate [cytosol] + Formate [periplasm]. Oxalate:Formate antiporter (periplasm), no gene assigned.
- ATP [cytosol] + H2O [cytosol] + 1,2-didodecanoyl-sn-glycerol 3-phosphate [cytosol] => ADP [cytosol] + H+ [cytosol] + Phosphate [cytosol] + 1,2-didodecanoyl-sn-glycerol 3-phosphate [periplasm]. Phosphatidate transport via ABC system (n-C12:0, periplasm), encoded by WP_082013029.1.
- ATP [cytosol] + H2O [cytosol] + 1,2-ditetradecanoyl-sn-glycerol 3-phosphate [cytosol] => ADP [cytosol] + H+ [cytosol] + Phosphate [cytosol] + 1,2-ditetradecanoyl-sn-glycerol 3-phosphate [periplasm]. Phosphatidate transport via ABC system (n-C14:0, periplasm), encoded by WP_082013029.1.
- ATP [cytosol] + H2O [cytosol] + 1,2-ditetradec-7-enoyl-sn-glycerol 3-phosphate [cytosol] => ADP [cytosol] + H+ [cytosol] + Phosphate [cytosol] + 1,2-ditetradec-7-enoyl-sn-glycerol 3-phosphate [periplasm]. Phosphatidate transport via ABC system (n-C14:1, periplasm), encoded by WP_082013029.1.
- ATP [cytosol] + H2O [cytosol] + 1,2-dihexadecanoyl-sn-glycerol 3-phosphate [cytosol] => ADP [cytosol] + H+ [cytosol] + Phosphate [cytosol] + 1,2-dihexadecanoyl-sn-glycerol 3-phosphate [periplasm]. Phosphatidate transport via ABC system (n-C16:0, periplasm), encoded by WP_082013029.1.
- ATP [cytosol] + H2O [cytosol] + 1,2-dihexadec-9-enoyl-sn-glycerol 3-phosphate [cytosol] => ADP [cytosol] + H+ [cytosol] + Phosphate [cytosol] + 1,2-dihexadec-9-enoyl-sn-glycerol 3-phosphate [periplasm]. Phosphatidate transport via ABC system (n-C16:1, periplasm), encoded by WP_082013029.1.
- ATP [cytosol] + H2O [cytosol] + 1,2-dioctadecanoyl-sn-glycerol 3-phosphate [cytosol] => ADP [cytosol] + H+ [cytosol] + Phosphate [cytosol] + 1,2-dioctadecanoyl-sn-glycerol 3-phosphate [periplasm]. Phosphatidate transport via ABC system (n-C18:0, periplasm), encoded by WP_082013029.1.
- ATP [cytosol] + H2O [cytosol] + 1,2-dioctadec-11-enoyl-sn-glycerol 3-phosphate [cytosol] => ADP [cytosol] + H+ [cytosol] + Phosphate [cytosol] + 1,2-dioctadec-11-enoyl-sn-glycerol 3-phosphate [periplasm]. Phosphatidate transport via ABC system (n-C18:1, periplasm), encoded by WP_082013029.1.
- ATP [cytosol] + H2O [cytosol] + Phosphatidylethanolamine (didodecanoyl, n-C12:0) [cytosol] => ADP [cytosol] + H+ [cytosol] + Phosphate [cytosol] + Phosphatidylethanolamine (didodecanoyl, n-C12:0) [periplasm]. Phosphatidylethanolamine transport via ABC system (n-C12:0, periplasm), encoded by WP_027589056.1 or WP_082013029.1.
- ATP [cytosol] + H2O [cytosol] + Phosphatidylethanolamine (ditetradecanoyl, n-C14:0) [cytosol] => ADP [cytosol] + H+ [cytosol] + Phosphate [cytosol] + Phosphatidylethanolamine (ditetradecanoyl, n-C14:0) [periplasm]. Phosphatidylethanolamine transport via ABC system (n-C14:0, periplasm), encoded by WP_082013029.1.
- ATP [cytosol] + H2O [cytosol] + Phosphatidylethanolamine (ditetradec-7-enoyl, n-C14:1) [cytosol] => ADP [cytosol] + H+ [cytosol] + Phosphate [cytosol] + Phosphatidylethanolamine (ditetradec-7-enoyl, n-C14:1) [periplasm]. Phosphatidylethanolamine transport via ABC system (n-C14:1, periplasm), encoded by WP_082013029.1.
- ATP [cytosol] + H2O [cytosol] + Phosphatidylethanolamine (dihexadecanoyl, n-C16:0) [cytosol] => ADP [cytosol] + H+ [cytosol] + Phosphate [cytosol] + Phosphatidylethanolamine (dihexadecanoyl, n-C16:0) [periplasm]. Phosphatidylethanolamine transport via ABC system (n-C16:0, periplasm), encoded by WP_027589056.1 or WP_082013029.1.
- ATP [cytosol] + H2O [cytosol] + Phosphatidylethanolamine (dihexadec-9enoyl, n-C16:1) [cytosol] => ADP [cytosol] + H+ [cytosol] + Phosphate [cytosol] + Phosphatidylethanolamine (dihexadec-9enoyl, n-C16:1) [periplasm]. Phosphatidylethanolamine transport via ABC system (n-C16:1, periplasm), encoded by WP_027589056.1 or WP_082013029.1.
- ATP [cytosol] + H2O [cytosol] + Phosphatidylethanolamine (dioctadecanoyl, n-C18:0) [cytosol] => ADP [cytosol] + H+ [cytosol] + Phosphate [cytosol] + Phosphatidylethanolamine (dioctadecanoyl, n-C18:0) [periplasm]. Phosphatidylethanolamine transport via ABC system (n-C18:0, periplasm), encoded by WP_027589056.1 or WP_082013029.1.
- ATP [cytosol] + H2O [cytosol] + Phosphatidylethanolamine (dioctadec-11-enoyl, n-C18:1) [cytosol] => ADP [cytosol] + H+ [cytosol] + Phosphate [cytosol] + Phosphatidylethanolamine (dioctadec-11-enoyl, n-C18:1) [periplasm]. Phosphatidylethanolamine transport via ABC system (n-C18:1, periplasm), encoded by WP_027589056.1 or WP_082013029.1.
- ATP [cytosol] + H2O [cytosol] + Phosphatidylglycerol (didodecanoyl, n-C12:0) [cytosol] => ADP [cytosol] + H+ [cytosol] + Phosphate [cytosol] + Phosphatidylglycerol (didodecanoyl, n-C12:0) [periplasm]. Phosphatidylglycerol transport via ABC system (n-C12:0, periplasm), encoded by WP_082013029.1.
- ATP [cytosol] + H2O [cytosol] + Phosphatidylglycerol (ditetradecanoyl, n-C14:0) [cytosol] => ADP [cytosol] + H+ [cytosol] + Phosphate [cytosol] + Phosphatidylglycerol (ditetradecanoyl, n-C14:0) [periplasm]. Phosphatidylglycerol transport via ABC system (n-C14:0, periplasm), encoded by WP_082013029.1.
- ATP [cytosol] + H2O [cytosol] + Phosphatidylglycerol (ditetradec-7-enoyl, n-C14:1) [cytosol] => ADP [cytosol] + H+ [cytosol] + Phosphate [cytosol] + Phosphatidylglycerol (ditetradec-7-enoyl, n-C14:1) [periplasm]. Phosphatidylglycerol transport via ABC system (n-C14:1, periplasm), encoded by WP_082013029.1.
- ATP [cytosol] + H2O [cytosol] + Phosphatidylglycerol (dihexadecanoyl, n-C16:0) [cytosol] => ADP [cytosol] + H+ [cytosol] + Phosphate [cytosol] + Phosphatidylglycerol (dihexadecanoyl, n-C16:0) [periplasm]. Phosphatidylglycerol transport via ABC system (n-C16:0, periplasm), encoded by WP_082013029.1.
- ATP [cytosol] + H2O [cytosol] + Phosphatidylglycerol (dihexadec-9-enoyl, n-C16:1) [cytosol] => ADP [cytosol] + H+ [cytosol] + Phosphate [cytosol] + Phosphatidylglycerol (dihexadec-9-enoyl, n-C16:1) [periplasm]. Phosphatidylglycerol transport via ABC system (n-C16:1, periplasm), encoded by WP_082013029.1.
- ATP [cytosol] + H2O [cytosol] + Phosphatidylglycerol (dioctadecanoyl, n-C18:0) [cytosol] => ADP [cytosol] + H+ [cytosol] + Phosphate [cytosol] + Phosphatidylglycerol (dioctadecanoyl, n-C18:0) [periplasm]. Phosphatidylglycerol transport via ABC system (n-C18:0, periplasm), encoded by WP_082013029.1.
- ATP [cytosol] + H2O [cytosol] + Phosphatidylglycerol (dioctadec-11-enoyl, n-C18:1) [cytosol] => ADP [cytosol] + H+ [cytosol] + Phosphate [cytosol] + Phosphatidylglycerol (dioctadec-11-enoyl, n-C18:1) [periplasm]. Phosphatidylglycerol transport via ABC system (n-C18:1, periplasm), encoded by WP_082013029.1.
- ATP [cytosol] + H2O [cytosol] + Phosphatidylglycerophosphate (didodecanoyl, n-C12:0) [cytosol] => ADP [cytosol] + H+ [cytosol] + Phosphate [cytosol] + Phosphatidylglycerophosphate (didodecanoyl, n-C12:0) [periplasm]. Phosphatidylglycerophosphate transport via ABC system (n-C12:0, periplasm), encoded by WP_027589056.1 or WP_082013029.1.
- ATP [cytosol] + H2O [cytosol] + Phosphatidylglycerophosphate (ditetradecanoyl, n-C14:0) [cytosol] => ADP [cytosol] + H+ [cytosol] + Phosphate [cytosol] + Phosphatidylglycerophosphate (ditetradecanoyl, n-C14:0) [periplasm]. Phosphatidylglycerophosphate transport via ABC system (n-C14:0, periplasm), encoded by WP_082013029.1.
- ATP [cytosol] + H2O [cytosol] + Phosphatidylglycerophosphate (ditetradec-7-enoyl, n-C14:1) [cytosol] => ADP [cytosol] + H+ [cytosol] + Phosphate [cytosol] + Phosphatidylglycerophosphate (ditetradec-7-enoyl, n-C14:1) [periplasm]. Phosphatidylglycerophosphate transport via ABC system (n-C14:1, periplasm), encoded by WP_082013029.1.
- ATP [cytosol] + H2O [cytosol] + Phosphatidylglycerophosphate (dihexadecanoyl, n-C16:0) [cytosol] => ADP [cytosol] + H+ [cytosol] + Phosphate [cytosol] + Phosphatidylglycerophosphate (dihexadecanoyl, n-C16:0) [periplasm]. Phosphatidylglycerophosphate transport via ABC system (n-C16:0, periplasm), encoded by WP_027589056.1 or WP_082013029.1.
- ATP [cytosol] + H2O [cytosol] + Phosphatidylglycerophosphate (dihexadec-9-enoyl, n-C16:1) [cytosol] => ADP [cytosol] + H+ [cytosol] + Phosphate [cytosol] + Phosphatidylglycerophosphate (dihexadec-9-enoyl, n-C16:1) [periplasm]. Phosphatidylglycerophosphate transport via ABC system (n-C16:1, periplasm), encoded by WP_027589056.1 or WP_082013029.1.
- ATP [cytosol] + H2O [cytosol] + Phosphatidylglycerophosphate (dioctadecanoyl, n-C18:0) [cytosol] => ADP [cytosol] + H+ [cytosol] + Phosphate [cytosol] + Phosphatidylglycerophosphate (dioctadecanoyl, n-C18:0) [periplasm]. Phosphatidylglycerophosphate transport via ABC system (n-C18:0, periplasm), encoded by WP_027589056.1 or WP_082013029.1.
- ATP [cytosol] + H2O [cytosol] + Phosphatidylglycerophosphate (dioctadec-11-enoyl, n-C18:1) [cytosol] => ADP [cytosol] + H+ [cytosol] + Phosphate [cytosol] + Phosphatidylglycerophosphate (dioctadec-11-enoyl, n-C18:1) [periplasm]. Phosphatidylglycerophosphate transport via ABC system (n-C18:1, periplasm), encoded by WP_027589056.1 or WP_082013029.1.
- H+ [periplasm] + L-Phenylalanine [periplasm] <=> H+ [cytosol] + L-Phenylalanine [cytosol]. L-phenylalanine reversible transport via proton symport (periplasm), encoded by WP_027589847.1 or WP_039605860.1.
- 3 Sodium [periplasm] + Phosphate [periplasm] => 3 Sodium [cytosol] + Phosphate [cytosol]. Phosphate transport in via three Na+ symporter (periplasm), encoded by WP_039607130.1.
- H+ [periplasm] + Propionate (n-C3:0) [periplasm] => H+ [cytosol] + Propionate (n-C3:0) [cytosol]. H+/Propionate symporter (periplasm), encoded by WP_039606747.1.
- Sodium [periplasm] + Propionate (n-C3:0) [periplasm] => Sodium [cytosol] + Propionate (n-C3:0) [cytosol]. Na+/Propionate symporter (periplasm), encoded by WP_027589486.1 or WP_039606747.1.
- H+ [periplasm] + 1-Propanol [periplasm] => H+ [cytosol] + 1-Propanol [cytosol]. Propanol transport in via proton symport (periplasm), no gene assigned.
- H+ [periplasm] + Phenylpropanoate [periplasm] <=> H+ [cytosol] + Phenylpropanoate [cytosol]. 3-phenylpropionate transport via proton symport, reversible (periplasm), encoded by WP_027590181.1.
- ATP [cytosol] + H2O [cytosol] + L-Proline [periplasm] => ADP [cytosol] + H+ [cytosol] + Phosphate [cytosol] + L-Proline [cytosol]. L-proline transport via ABC system (periplasm), encoded by WP_027588791.1 and WP_039605995.1 and WP_039605996.1 and WP_039605997.1.
- ATP [cytosol] + H2O [cytosol] + L-Prolinylglycine [periplasm] => ADP [cytosol] + H+ [cytosol] + Phosphate [cytosol] + L-Prolinylglycine [cytosol]. L-Prolinylglycine (Pro-Gly) transport via ABC system (periplasm), no gene assigned.
- Sodium [periplasm] + L-Proline [periplasm] => Sodium [cytosol] + L-Proline [cytosol]. Na+/Proline-L symporter (periplasm), encoded by WP_027589486.1.
- ATP [cytosol] + H2O [cytosol] + Putrescine [periplasm] => ADP [cytosol] + H+ [cytosol] + Phosphate [cytosol] + Putrescine [cytosol]. Putrescine transport via ABC system (periplasm) (EC 3.6.3.31), encoded by WP_027588726.1 or (WP_027588726.1 and WP_027588728.1 and WP_027588729.1 and WP_039607133.1) or (WP_027589255.1 and WP_027589256.1 and WP_027589257.1 and WP_037008451.1) or (WP_027589255.1 and WP_027589256.1 and WP_027589257.1 and WP_051587319.1) or (WP_039560605.1 and WP_039606199.1 and WP_039606200.1 and WP_039606201.1).
- Ornithine [cytosol] + Putrescine [periplasm] <=> Putrescine [cytosol] + Ornithine [periplasm]. Putrescine/ornithine antiporter (periplasm), encoded by WP_039607085.1.
- H+ [periplasm] + Putrescine [periplasm] => H+ [cytosol] + Putrescine [cytosol]. Putrescine transport in via proton symport, encoded by WP_039607085.1.
- Sodium [periplasm] + Pyruvate [periplasm] => Sodium [cytosol] + Pyruvate [cytosol]. Pyruvate transport via sodium symport, encoded by WP_039606747.1.
- Sodium [periplasm] + L-Serine [periplasm] => Sodium [cytosol] + L-Serine [cytosol]. L-serine via sodium symport (periplasm), encoded by WP_039606190.1.
- ATP [cytosol] + H2O [cytosol] + Spermidine [periplasm] => ADP [cytosol] + H+ [cytosol] + Phosphate [cytosol] + Spermidine [cytosol]. Spermidine transport via ABC system (periplasm) (EC 3.6.3.31), encoded by (WP_027588726.1 and WP_027588728.1 and WP_027588729.1 and WP_039607133.1) or (WP_039560605.1 and WP_039606199.1 and WP_039606200.1 and WP_039606201.1).
- Phosphoenolpyruvate [cytosol] + Sucrose [periplasm] => Pyruvate [cytosol] + Sucrose 6-phosphate [cytosol]. Sucrose transport via PEP:Pyr  (periplasm), no gene assigned.
- D-tartrate [periplasm] <=> D-tartrate [cytosol]. D Tartrate facilitated transport periplasm, no gene assigned.
- ATP [cytosol] + H2O [cytosol] + Taurine [periplasm] => ADP [cytosol] + H+ [cytosol] + Phosphate [cytosol] + Taurine [cytosol]. Taurine transport via ABC system (periplasm) (EC 3.6.3.36), encoded by WP_027589078.1 and WP_027590845.1 and WP_039606679.1.
- H+ [periplasm] + Thymidine [periplasm] <=> H+ [cytosol] + Thymidine [cytosol]. Thymidine transport in via proton symport (periplasm), no gene assigned.
- ATP [cytosol] + H2O [cytosol] + L-Threonine [periplasm] => ADP [cytosol] + H+ [cytosol] + Phosphate [cytosol] + L-Threonine [cytosol]. L-threonine transport via ABC system (periplasm), encoded by WP_027590837.1 and WP_027590839.1 and WP_039559862.1 and WP_039605615.1 and WP_039605616.1.
- Sodium [periplasm] + L-Threonine [periplasm] => Sodium [cytosol] + L-Threonine [cytosol]. L-threonine  via sodium symport (periplasm), encoded by WP_039606190.1.
- Phosphoenolpyruvate [cytosol] + Trehalose [periplasm] => Pyruvate [cytosol] + Alpha,alpha'-Trehalose 6-phosphate [cytosol]. Trehalose transport via PEP:Pyr PTS (periplasm) (EC 2.7.1.69), no gene assigned.
- H+ [periplasm] + L-Tyrosine [periplasm] <=> H+ [cytosol] + L-Tyrosine [cytosol]. L-tyrosine reversible transport via proton symport (periplasm), encoded by WP_027589847.1 or WP_039605860.1.
- ATP [cytosol] + H2O [cytosol] + L-Valine [periplasm] => ADP [cytosol] + H+ [cytosol] + Phosphate [cytosol] + L-Valine [cytosol]. L-valine transport via ABC system (periplasm), encoded by (WP_027588791.1 and WP_039605995.1 and WP_039605996.1 and WP_039605997.1) or (WP_027590837.1 and WP_027590839.1 and WP_039559862.1 and WP_039605615.1 and WP_039605616.1).
- H+ [periplasm] + L-Valine [periplasm] <=> H+ [cytosol] + L-Valine [cytosol]. L-valine reversible transport via proton symport (periplasm), encoded by WP_027590084.1.
- H+ [periplasm] + Xanthine [periplasm] => H+ [cytosol] + Xanthine [cytosol]. Xanthine transport in via proton symport (periplasm), encoded by WP_039606711.1.
- L-Arabinose [periplasm] + H+ [periplasm] <=> L-Arabinose [cytosol] + H+ [cytosol]. L-arabinose transport via proton symport (periplasm), no gene assigned.
- L-Arabinose [cytosol] + H+ [periplasm] => H+ [cytosol] + L-Arabinose [periplasm]. L-arabinose transport via proton antiport (periplasm), encoded by WP_039606024.1.
- ATP [cytosol] + H2O [cytosol] + L-Arginine [periplasm] => ADP [cytosol] + L-Arginine [cytosol] + H+ [cytosol] + Phosphate [cytosol]. L-arginine transport via ABC system (periplasm) (EC 3.6.3.21), encoded by WP_027588791.1 and WP_039605995.1 and WP_039605996.1 and WP_039605997.1.
- Agmatine [cytosol] + L-Arginine [periplasm] <=> L-Arginine [cytosol] + Agmatine [periplasm]. Arginine/agmatine antiport (periplasm), encoded by WP_027591048.1.
- L-Arginine [cytosol] + H+ [periplasm] => H+ [cytosol] + L-Arginine [periplasm]. L-arginine transport out via proton antiport (cytoplasm to periplasm), encoded by WP_027588777.1.
- H+ [periplasm] + Arsenate [periplasm] <=> Arsenate [cytosol] + H+ [cytosol]. Arsenate reversible transport via symport (periplasm), no gene assigned.
- Arsenate [cytosol] + Sodium [periplasm] => Sodium [cytosol] + Arsenate [periplasm]. Arsenate transporter via sodium antiport (periplasm), encoded by WP_027591892.1.
- 1,5-Diaminopentane [cytosol] + H+ [periplasm] + L-Lysine [periplasm] => H+ [cytosol] + L-Lysine [cytosol] + 1,5-Diaminopentane [periplasm]. Lysine/Cadaverine antiporter (periplasm), encoded by WP_027591048.1.
- L-Lysine [cytosol] + H+ [periplasm] => H+ [cytosol] + L-Lysine [periplasm]. L-lysine transport out via proton antiport (cytoplasm to periplasm), encoded by WP_027588777.1 or WP_039560877.1.
- ATP [cytosol] + H2O [cytosol] + L-Lysine [periplasm] => ADP [cytosol] + H+ [cytosol] + L-Lysine [cytosol] + Phosphate [cytosol]. L-lysine transport via ABC system (periplasm) (EC 3.6.3.21), encoded by WP_027591505.1 and WP_027591506.1 and WP_027591507.1 and WP_039606656.1.
- H+ [periplasm] + D Arabinose [periplasm] => H+ [cytosol] + D Arabinose [cytosol]. D-arabinose transport via proton symport (periplasm), encoded by WP_039606483.1.
- H+ [periplasm] + D Arabinose [cytosol] => H+ [cytosol] + D Arabinose [periplasm]. D-arabinose transport via proton antiport (periplasm), encoded by WP_039606024.1.
- Lactose [cytosol] + H+ [periplasm] => H+ [cytosol] + Lactose [periplasm]. Lactose transport via proton aniport (periplasm), encoded by WP_039606024.1.
- H+ [periplasm] + Lactose [periplasm] <=> H+ [cytosol] + Lactose [cytosol]. Lactose transport via proton symport (periplasm), no gene assigned.
- H+ [periplasm] + Melibiose [periplasm] => H+ [cytosol] + Melibiose [cytosol]. Melibiose transport in via symport (periplasm), no gene assigned.
- Melibiose [cytosol] + H+ [periplasm] => H+ [cytosol] + Melibiose [periplasm]. Melibiose transport in via antiport (periplasm), encoded by WP_039606024.1.

Genes: WP_027591455.1, WP_027591680.1, WP_027590496.1, WP_039606366.1, WP_082013050.1, WP_039606747.1, WP_027590409.1, WP_027589594.1, WP_039606711.1, WP_039606024.1, WP_027588791.1, WP_039605995.1, WP_039605996.1, WP_039605997.1, WP_027591048.1, WP_027588777.1, WP_027591892.1, WP_039606799.1, WP_039605656.1, WP_039560469.1, WP_027590218.1, WP_027590113.1, WP_039606242.1, WP_039606483.1, WP_039606286.1, WP_027589078.1, WP_027590845.1, WP_039606679.1, WP_039559333.1, WP_039605619.1, WP_039605874.1, WP_027589895.1, WP_039560101.1, WP_027590837.1, WP_027590839.1, WP_039559862.1, WP_039605615.1, WP_039605616.1, WP_027590084.1, WP_027589094.1, WP_039606686.1, WP_039559267.1, WP_052237706.1, WP_027591505.1, WP_027591506.1, WP_027591507.1, WP_039606656.1, WP_039560877.1, WP_027588702.1, WP_039607120.1, WP_027588700.1, WP_027589788.1, WP_039606341.1, WP_039562473.1, WP_082013029.1, WP_027589056.1, WP_027589847.1, WP_039605860.1, WP_039607130.1, WP_027589486.1, WP_027590181.1, WP_027588726.1, WP_027588728.1, WP_027588729.1, WP_039607133.1, WP_027589255.1, WP_027589256.1, WP_027589257.1, WP_037008451.1, WP_051587319.1, WP_039560605.1, WP_039606199.1, WP_039606200.1, WP_039606201.1, WP_039607085.1, WP_039606190.1